# Glycolate and Glyoxylate Degradation II (PW556841)

Organism: Helicobacter bilis ATCC 43879
Category: Metabolic
Propagated by homology from PW002021

## Description
Oxaloglycolate (2-Hydroxy-3-oxosuccinate) interacts with a tartrate dehydrogenase resulting in a L-tartrate. L-tartrate then interacts with tartrate dehydrogenase resulting in a Oxaloacetate. Oxaloacetate and acetyl-coa interact to result in a citrate which is processed by a aconitate hydratase resulting in a cis-Aconitate and further more into a isocitrate which will eventually be procressed into a glyoxylic acid. Glyoxylic acid can either be metabolized into L-malic acid by a reaction with acetyl-CoA and Water through a malate synthase G which also releases hydrogen ion and Coenzyme A. L-malic acid is then incorporated into the TCA cycle. Glyoxylic acid can also be metabolized by glyoxylate carboligase, releasing a carbon dioxide and tartronate semialdehyde. The latter compound is then reduced by an NADH driven tartronate semialdehyde reductase 2 resulting in glyceric acid. Glyceric acid is phosphorylated by a glycerate kinase 2 resulting in a 3-phosphoglyceric acid. This compound is then integrated into various other pathways: cysteine biosynthesis, serine biosynthesis and glycolysis and pyruvate dehydrogenase.

## Proteins
2-methylisocitrate lyase; 3-isopropylmalate dehydratase large subunit; Citrate synthase; 3-isopropylmalate dehydrogenase; Pyruvate dehydrogenase

## Genes in the diagram
leuC

## Compounds and other labels in the diagram
2-Hydroxy-3-oxosuccinate; 3-isopropylmalate dehydrogenase ; 3-Phosphoglyceric acid; Acetyl-CoA; Adenosine diphosphate; Adenosine triphosphate; Carbon dioxide; cis-Aconitic acid; Citric acid; Coenzyme A; Glyceric acid; Glyoxylic acid; Hydrogen Ion; Isocitric acid; L-Malic acid; Magnesium; NAD; NADH; Oxalacetic acid; Protein; Succinic acid; Tartaric acid; Tartronate semialdehyde; Water

## Reactions among these elements
1. Oxalacetic acid + Water + Acetyl-CoA => Citric acid + Coenzyme A + Hydrogen Ion; enzyme: citrate synthase
2. Oxalacetic acid => Citric acid